# Cutin, suberine and wax biosynthesis - Rhododendron vialii
KEGG pathway rvl00073
Organism: Rhododendron vialii (Eukaryotes > Plants > Eudicots > Heath family)
Derived from the reference map by orthology, which does not show that the pathway is active here.
Class: Metabolism > Lipid metabolism

[Reactions]
- Long-chain aldehyde => Alkane. Long-chain aldehyde <=> Alkane + CO (R09466, EC 4.1.99.5). Catalysed by aldehyde decarbonylase: 131323404, 131333603, 131333604, 131333605, 131333609, 131335287.
- Long-chain acyl-CoA + Primary alcohol => Wax ester. Long-chain acyl-CoA + Long-chain alcohol <=> CoA + Wax ester (R13459, EC 2.3.1.75). Catalysed by long-chain-alcohol O-fatty-acyltransferase: 131323222, 131329609, 131329613.
- Hexadecanoic acid => 16-Hydroxypalmitate. Hexadecanoic acid + [Reduced NADPH---hemoprotein reductase] + Oxygen <=> 16-Hydroxypalmitate + [Oxidized NADPH---hemoprotein reductase] + H2O (R09451, EC 1.14.14.80, 1.14.-.-). Catalysed by fatty acid omega-hydroxylase: 131333385, 131333825; long-chain fatty acid omega-monooxygenase: 131310462.
- Feruloyl-CoA + 16-Hydroxypalmitate => 16-Feruloyloxypalmitate. Feruloyl-CoA + 16-Hydroxypalmitate <=> CoA + 16-Feruloyloxypalmitate (R09106, EC 2.3.1.188). Catalysed by omega-hydroxypalmitate O-feruloyl transferase: 131300825, 131300914, 131301002, 131301299, 131310840, 131317752, 131317753, 131335202.
- 16-Hydroxypalmitate <=> 16-Oxopalmitate (R09448, EC 1.1.-.-). Catalysed by fatty acid omega-hydroxy dehydrogenase: 131310736, 131335592.
- 16-Hydroxypalmitate => 10,16-Dihydroxyhexadecanoic acid. 16-Hydroxypalmitate + NADPH + Oxygen + H+ <=> 10,16-Dihydroxyhexadecanoic acid + NADP+ + H2O (R09460, EC 1.14.-.-). Catalysed by cytochrome P450 family 77 subfamily A: 131311035, 131318947.
- (9Z)-Octadecenoic acid => 18-Hydroxyoleate. (9Z)-Octadecenoic acid + [Reduced NADPH---hemoprotein reductase] + Oxygen <=> 18-Hydroxyoleate + [Oxidized NADPH---hemoprotein reductase] + H2O (R09452, EC 1.14.14.80). Catalysed by long-chain fatty acid omega-monooxygenase: 131314339, 131317082; long-chain fatty acid omega-monooxygenase: 131310462.
- 18-Hydroxyoleate <=> 18-Oxooleate (R09455, EC 1.1.-.-). Catalysed by fatty acid omega-hydroxy dehydrogenase: 131310736, 131335592.
- 18-Hydroxyoleate => 9,10-Epoxy-18-hydroxystearate. 18-Hydroxyoleate + Lipid hydroperoxide <=> 9,10-Epoxy-18-hydroxystearate + Alcohol (R09463, EC 1.11.2.3). Catalysed by peroxygenase: 131299562, 131300861, 131301141, 131301842, 131301845, 131316694, 131316696, 131322576.
- Docosanoic acid => 22-Hydroxydocosanoate. Docosanoic acid + NADPH + Oxygen + H+ <=> 22-Hydroxydocosanoate + NADP+ + H2O (R09454, EC 1.14.-.-). Catalysed by fatty acid omega-hydroxylase: 131301018.
- 22-Hydroxydocosanoate <=> 22-Oxodocosanoate (R09456, EC 1.1.-.-). Catalysed by fatty acid omega-hydroxy dehydrogenase: 131310736, 131335592.
- (9Z)-Octadecenoic acid => 9,10-Epoxystearate. (9Z)-Octadecenoic acid + Lipid hydroperoxide <=> 9,10-Epoxystearate + Alcohol (R09462, EC 1.11.2.3). Catalysed by peroxygenase: 131299562, 131300861, 131301141, 131301842, 131301845, 131316694, 131316696, 131322576.
- 9,10-Epoxystearate => 9,10-Epoxy-18-hydroxystearate. 9,10-Epoxystearate + NADPH + Oxygen + H+ <=> 9,10-Epoxy-18-hydroxystearate + NADP+ + H2O (R09453, EC 1.14.-.-). Catalysed by fatty acid omega-hydroxylase: 131320624, 131320625, 131320627.
- Long-chain acyl-CoA <=> Wax ester (R09474, EC 2.3.1.20). Catalysed by diacylglycerol/phytol O-acyltransferase: 131303886, 131303887, 131327418.
- Long-chain acyl-CoA => Long-chain alcohol. Long-chain acyl-CoA + 2 NADPH + 2 H+ <=> Long-chain alcohol + 2 NADP+ + CoA (R10104, EC 1.2.1.84). Catalysed by alcohol-forming fatty acyl-CoA reductase: 131307731, 131312614, 131312616, 131323298, 131324712, 131329667, 131329727.
